A KEGG organism pathway
Organism: Mycolicibacter virginiensis (Prokaryotes > Bacteria > Actinomycetota > Mycolicibacter)
Derived from the reference map by orthology, which does not show that the pathway is active here.

[Genes]
- nth (MJO54_21500): endonuclease III [K10773; EC 3.2.2.-, 4.2.99.18]
- MJO54_15285: uracil-DNA glycosylase [K03648; EC 3.2.2.27]
- MJO54_21065: A/G-specific adenine glycosylase [K03575; EC 3.2.2.31]
- MJO54_10580: DNA-3-methyladenine glycosylase [K03652; EC 3.2.2.21]
- mutM (MJO54_15170): DNA-formamidopyrimidine glycosylase [K10563; EC 3.2.2.23, 4.2.99.18]
- MJO54_04980: hypothetical protein [K10563; EC 3.2.2.23, 4.2.99.18]
- nei2 (MJO54_17680): endonuclease VIII Nei2 [K05522; EC 3.2.2.-, 4.2.99.18]
- MJO54_07940: Fpg/Nei family DNA glycosylase [K05522; EC 3.2.2.-, 4.2.99.18]
- MJO54_07305: DNA-3-methyladenine glycosylase 2 family protein [K13529; EC 3.2.2.21]
- MJO54_06705: DNA-3-methyladenine glycosylase I [K01246; EC 3.2.2.20]
- MJO54_17410: UdgX family uracil-DNA binding protein [K21929; EC 3.2.2.27]
- MJO54_06945: uracil-DNA glycosylase [K21929; EC 3.2.2.27]
- MJO54_02100: exodeoxyribonuclease III [K01142; EC 3.1.11.2]
- MJO54_03825: deoxyribonuclease IV [K01151; EC 3.1.21.2]
- polA (MJO54_10280): DNA polymerase I [K02335; EC 2.7.7.7]
- ligA (MJO54_15640): NAD-dependent DNA ligase LigA [K01972; EC 6.5.1.2]

Name of this pathway: Base excision repair - Mycolicibacter virginiensis
KEGG pathway mvm03410
Class: Genetic Information Processing > Replication and repair
